Pathway: Thiamine metabolism - Candidatus Fokinia solitaria
KEGG pathway fso00730
Organism: Candidatus Fokinia solitaria (Prokaryotes > Bacteria > Alphaproteobacteria > Fokinia)
Genes are placed on KEGG's reference pathway by orthology. The organism may not use every step.
Class: Metabolism > Metabolism of cofactors and vitamins

[Reactions]
- Thiamin diphosphate => Thiamin triphosphate. Thiamin diphosphate + ADP <=> Thiamin triphosphate + AMP (R11319, EC 2.7.4.3). Catalysed by adenylate kinase: Fsol_00723, Fsol_00725.
- [Enzyme]-cysteine + L-Cysteine => [Enzyme]-S-sulfanylcysteine. [Enzyme]-cysteine + L-Cysteine <=> [Enzyme]-S-sulfanylcysteine + L-Alanine (R07460, EC 2.8.1.7). Catalysed by cysteine desulfurase: Fsol_00478, Fsol_00479.
